ADP-L-glycero-beta-D-manno-heptose biosynthesis in Pseudothauera lacus

Class: Nucleotide-sugar biosynthesis. Proteins placed by automatic annotation (unreviewed entries).

Sub-pathway: ADP-L-glycero-beta-D-manno-heptose from D-glycero-beta-D-manno-heptose 7-phosphate
Step 4 of 4: ADP-glyceromanno-heptose 6-epimerase (EC 5.1.3.20). Genes: rfaD (C8261_07600, A0A2T4IFW0)
  ADP-D-glycero-beta-D-manno-heptose = ADP-L-glycero-beta-D-manno-heptose [RHEA:17577]
